Coenzyme metabolism > FMN/FAD biosynthesis > pyrimidine phosphatase (PyrP)
Oryza sativa Kitaake, MapMan bin assignment (PLAZA 5.0)

Identifier: 7.10.6
Parent bin: Coenzyme metabolism > FMN/FAD biosynthesis

Genes assigned to this bin (2):
- OsKitaake04g221100
- OsKitaake09g205900
